Arginine biosynthesis in Oenococcus oeni PSU-1

Genome GCF_000014385.1 (Bacilli); 6 of 12 orthologous groups present.

- ArgD, Acetylornithine aminotransferase (COG0160; EC 2.6.1.11): OEOE_RS01860 (WP_011677448.1, 450 aa)
- ArgE, Acetylornithine deacetylase (COG0624; EC 3.5.1.16): OEOE_RS04075 (WP_002818768.1, 473 aa), OEOE_RS04760 (WP_011677598.1, 402 aa), OEOE_RS05110 (WP_011677614.1, 470 aa), OEOE_RS08295 (WP_002819573.1, 448 aa)
- CarA, Carbamoylphosphate synthase small subunit (COG0505; EC 6.3.5.5): OEOE_RS01245 (WP_011677392.1, 363 aa)
- CarB, Carbamoylphosphate synthase large subunit (COG0458; EC 6.3.5.5): OEOE_RS01250 (WP_011677393.1, 1064 aa)
- ArgG, Argininosuccinate synthase (COG0137; EC 6.3.4.5): OEOE_RS04500 (WP_002816625.1, 406 aa)
- ArgH, Argininosuccinate lyase (COG0165; EC 4.3.2.1): OEOE_RS04505 (WP_041346275.1, 401 aa)
Not found in this genome: ArgA (COG1246), ArgJ (COG1364), ArgB (COG0548), ArgC (COG0002), ArgD (COG4992), ArgF (COG0078)
